# Glycerophospholipid metabolism - Flavobacterium covae
KEGG pathway fcv00564
Organism: Flavobacterium covae (Prokaryotes > Bacteria > Bacteroidota > Flavobacterium)
Derived from the reference map by orthology, which does not show that the pathway is active here.
Class: Metabolism > Lipid metabolism

## Phosphatidylethanolamine (PE) biosynthesis, PA => PS => PE (module M00093, complete in this genome)
Step 1: Phosphatidate => CDP-diacylglycerol. CTP + Phosphatidate <=> Diphosphate + CDP-diacylglycerol (R01799, EC 2.7.7.41). Catalysed by phosphatidate cytidylyltransferase: AWN65_05065.
Step 2: CDP-diacylglycerol => Phosphatidylserine. CDP-diacylglycerol + L-Serine <=> CMP + Phosphatidylserine (R01800, EC 2.7.8.8). Catalysed by CDP-diacylglycerol---serine O-phosphatidyltransferase: AWN65_10215.
Step 3: Phosphatidylserine => Phosphatidylethanolamine. Phosphatidylserine <=> Phosphatidylethanolamine + CO2 (R02055, EC 4.1.1.65). Catalysed by phosphatidylserine decarboxylase: AWN65_05070.

## Further reactions
  1,2-Diacyl-sn-glycerol => Phosphatidate. ATP + 1,2-Diacyl-sn-glycerol <=> ADP + Phosphatidate (R02240, EC 2.7.1.107). Catalysed by diacylglycerol kinase (ATP): AWN65_04015.
  sn-Glycero-3-phosphocholine => sn-Glycerol 3-phosphate + Choline. sn-Glycero-3-phosphocholine + H2O <=> Choline + sn-Glycerol 3-phosphate (R01030, EC 3.1.4.46). Catalysed by glycerophosphoryl diester phosphodiesterase: AWN65_04615.
  sn-Glycerol 3-phosphate <=> Glycerone phosphate. sn-Glycerol 3-phosphate + NAD+ <=> Glycerone phosphate + NADH + H+ (R00842, EC 1.1.1.94). Catalysed by glycerol-3-phosphate dehydrogenase (NAD(P)+): AWN65_00935.
  1-Acyl-sn-glycerol 3-phosphate => Phosphatidate. Phosphatidate + CoA <=> 1-Acyl-sn-glycerol 3-phosphate + Acyl-CoA (R02241, EC 2.3.1.51). Catalysed by 1-acyl-sn-glycerol-3-phosphate acyltransferase: AWN65_13060, AWN65_13145.
  sn-Glycerol 3-phosphate <=> Glycerone phosphate. sn-Glycerol 3-phosphate + NADP+ <=> Glycerone phosphate + NADPH + H+ (R00844, EC 1.1.1.94). Catalysed by glycerol-3-phosphate dehydrogenase (NAD(P)+): AWN65_00935.
  sn-Glycerol 3-phosphate <=> Glycerone phosphate. sn-Glycerol 3-phosphate + FAD <=> Glycerone phosphate + FADH2 (R00848, EC 1.1.5.3). Catalysed by glycerol-3-phosphate dehydrogenase: AWN65_07265.
  sn-Glycero-3-phosphoethanolamine => Ethanolamine + sn-Glycerol 3-phosphate. sn-Glycero-3-phosphoethanolamine + H2O <=> Ethanolamine + sn-Glycerol 3-phosphate (R01470, EC 3.1.4.46). Catalysed by glycerophosphoryl diester phosphodiesterase: AWN65_04615.

## Modules complete in this genome
  Phosphatidylethanolamine (PE) biosynthesis, PA => PS => PE (M00093)
